Iron-sulfur cluster biosynthesis in Pichia inconspicua

Class: Cofactor biosynthesis. Proteins placed by automatic annotation (unreviewed entries).

Other members. Genes: CANINC_001127 (A0A4T0X5H8)
